Organism: Entomoplasma ellychniae. Proteins placed by automatic annotation (unreviewed entries).

Member: acyl phosphate:glycerol-3-phosphate acyltransferase (EC 2.3.1.275). Genes: plsY (EELLY_v1c02310, A0A8E2QVP7)
  an acyl phosphate + sn-glycerol 3-phosphate = a 1-acyl-sn-glycero-3-phosphate + phosphate [RHEA:34075]
Member: phosphate acyltransferase (EC 2.3.1.274). Genes: plsX (EELLY_v1c07120, A0A8E2UAB9)
  a fatty acyl-[ACP] + phosphate = an acyl phosphate + holo-[ACP] [RHEA:42292]

Pathway: phospholipid metabolism (lipid metabolism) in Entomoplasma ellychniae.
